Organism: Xenorhabdus stockiae. Proteins placed by automatic annotation (unreviewed entries).

Sub-pathway: L-valine from pyruvate
Step 1 of 4: acetolactate synthase (EC 2.2.1.6). Genes: Xsto_02312 (A0A2D0KNY9), ilvH (Xsto_02313, A0A2D0KNZ4), Xsto_00763 (A0A2D0KTL4)
  2 pyruvate + H(+) = (2S)-2-acetolactate + CO2 [RHEA:25249]
Step 2 of 4: ketol-acid reductoisomerase (NADP(+)) (EC 1.1.1.86); ketol-acid reductoisomerase [NAD(P)(+)] (EC 1.1.1.383). Genes: ilvC (Xsto_00769, A0A2D0KTQ8)
  (2R)-2,3-dihydroxy-3-methylbutanoate + NADP(+) = (2S)-2-acetolactate + NADPH + H(+) [RHEA:22068]
  (2R,3R)-2,3-dihydroxy-3-methylpentanoate + NADP(+) = (S)-2-ethyl-2-hydroxy-3-oxobutanoate + NADPH + H(+) [RHEA:13493]
Step 3 of 4: dihydroxy-acid dehydratase (EC 4.2.1.9). Genes: ilvD (Xsto_00766, A0A2D0KTV8)
  (2R)-2,3-dihydroxy-3-methylbutanoate = 3-methyl-2-oxobutanoate + H2O [RHEA:24809]
  (2R,3R)-2,3-dihydroxy-3-methylpentanoate = (S)-3-methyl-2-oxopentanoate + H2O [RHEA:27694]
Step 4 of 4: branched-chain-amino-acid transaminase (EC 2.6.1.42). Genes: ilvE (Xsto_00765, A0A2D0KTJ3)
  L-isoleucine + 2-oxoglutarate = (S)-3-methyl-2-oxopentanoate + L-glutamate [RHEA:24801]
  L-leucine + 2-oxoglutarate = 4-methyl-2-oxopentanoate + L-glutamate [RHEA:18321]
  L-valine + 2-oxoglutarate = 3-methyl-2-oxobutanoate + L-glutamate [RHEA:24813]

Pathway: L-valine biosynthesis (amino-acid biosynthesis) in Xenorhabdus stockiae.
